L-lysine biosynthesis via DAP pathway in Ephemerocybe angulata

Class: Amino-acid biosynthesis. Proteins placed by automatic annotation (unreviewed entries).

Sub-pathway: (S)-tetrahydrodipicolinate from L-aspartate
Step 2 of 4: aspartate-semialdehyde dehydrogenase (EC 1.2.1.11). Genes: D9611_013864 (A0A8H5F9Q7), DFP72DRAFT_915289 (A0A8H6HM72)
  L-aspartate 4-semialdehyde + phosphate + NADP(+) = 4-phospho-L-aspartate + NADPH + H(+) [RHEA:24284]
